Organism: Colletotrichum musicola. Proteins placed by automatic annotation (unreviewed entries).

Sub-pathway: CTP from UDP
Step 2 of 2: CTP synthase (glutamine hydrolyzing) (EC 6.3.4.2). Genes: CMUS01_13986 (A0A8H6MTR7)
  UTP + L-glutamine + ATP + H2O = CTP + L-glutamate + ADP + phosphate + 2 H(+) [RHEA:26426]

Pathway: CTP biosynthesis via de novo pathway (pyrimidine metabolism) in Colletotrichum musicola.
